Organism: Stakelama pacifica. Proteins placed by automatic annotation (unreviewed entries).

Sub-pathway: S-methyl-5-thio-alpha-D-ribose 1-phosphate from S-methyl-5'-thioadenosine (phosphorylase route)
Step 1 of 1: S-methyl-5'-thioadenosine phosphorylase (EC 2.4.2.28). Genes: mtnP (EV664_104159, A0A4R6FSC1)
  S-methyl-5'-thioadenosine + phosphate = 5-(methylsulfanyl)-alpha-D-ribose 1-phosphate + adenine [RHEA:11852]

Pathway: L-methionine biosynthesis via salvage pathway (amino-acid biosynthesis) in Stakelama pacifica.
